EMBL GEMs Virgibacillus soli PL205: Valine, leucine, and isoleucine metabolism
Organism: Virgibacillus soli PL205
19 reactions and 15 genes.
The model file names no subsystems; reactions are grouped by the subsystem or pathway that their identifiers have in BiGG, VMH, KEGG or MetaCyc, so a group may be only a fragment of its pathway.

- H2O + (S)-3-Hydroxyisobutyryl-CoA -> CoA + H+ + 3-Hydroxy-2-methylpropanoate in the cytosol. 3-hydroxyisobutyryl-CoA hydrolase (EC 3.1.2.4), no gene assigned.
- H+ + 2 Pyruvate -> (S)-2-Acetolactate + CO2 in the cytosol. Acetolactate synthase (EC 2.2.1.6), encoded by WP_057988647.1 and WP_057988649.1.
- (R)-2,3-Dihydroxy-3-methylbutanoate + NADP+ <-> (S)-2-Acetolactate + H+ + NADPH in the cytosol. Ketol-acid reductoisomerase (2,3-dihydroxy-3-methylbutanoate) (EC 1.1.1.86), encoded by WP_057988404.1.
- O2 + 2 Isobutyryl-CoA -> 2 H2O + 2 2-Methylprop-2-enoyl-CoA in the cytosol. Acyl CoA dehydrogenase  isobutyryl CoA (EC 1.3.99.2), encoded by WP_057981901.1 or WP_057984179.1.
- (R)-2,3-Dihydroxy-3-methylbutanoate -> 3-Methyl-2-oxobutanoate + H2O in the cytosol. Dihydroxy-acid dehydratase (2,3-dihydroxy-3-methylbutanoate) (EC 4.2.1.9), encoded by WP_057988405.1.
- 3-Methyl-2-oxobutanoate + Acetyl-CoA + H2O -> 3-Carboxy-3-hydroxy-4-methylpentanoate + CoA + H+ in the cytosol. 2-isopropylmalate synthase (EC 2.3.3.13), encoded by WP_057988068.1 or WP_057988403.1.
- 2-Isopropylmaleate + H2O <-> 3-Carboxy-3-hydroxy-4-methylpentanoate in the cytosol. 2-isopropylmalate hydratase (EC 4.2.1.33), encoded by WP_057988400.1 and WP_057988645.1.
- H2O + NAD+ + L-Valine <-> 3-Methyl-2-oxobutanoate + H+ + NADH + Ammonium in the cytosol. Valine dehydrogenase (EC 1.4.1.23, 1.4.1.9), encoded by WP_057989582.1.
- 2-Oxoglutarate + L-Valine <-> 3-Methyl-2-oxobutanoate + L-Glutamate in the cytosol. Valine transaminase (EC 2.6.1.6), encoded by WP_057988406.1 or WP_057988800.1.
- 2-Oxoglutarate + L-Isoleucine <-> (S)-3-Methyl-2-oxopentanoate + L-Glutamate in the cytosol. Isoleucine transaminase (EC 2.6.1.42), encoded by WP_057988406.1 or WP_057988800.1.
- 2-Oxoglutarate + L-Leucine <-> 4-Methyl-2-oxopentanoate + L-Glutamate in the cytosol. Leucine transaminase (EC 2.6.1.67), encoded by WP_057988406.1 or WP_057988800.1.
- H2O + L-Leucine + NAD+ <-> 4-Methyl-2-oxopentanoate + H+ + NADH + Ammonium in the cytosol. L leucine dehydrogenase (EC 1.4.1.9), encoded by WP_057989582.1.
- 3-Carboxy-2-hydroxy-4-methylpentanoate + NAD+ -> 3-Carboxy-4-methyl-2-oxopentanoate + H+ + NADH in the cytosol. 3-isopropylmalate dehydrogenase (EC 1.1.1.85), encoded by WP_057988401.1.
- 3-Carboxy-4-methyl-2-oxopentanoate + H+ -> 4-Methyl-2-oxopentanoate + CO2 in the cytosol. 2-Oxo-4-methyl-3-carboxypentanoate decarboxylation (EC 1.1.1.85), spontaneous (no gene).
- 3-Carboxy-2-hydroxy-4-methylpentanoate <-> 2-Isopropylmaleate + H2O in the cytosol. 3-isopropylmalate dehydratase (EC 4.2.1.33), encoded by WP_057988400.1 and WP_057988645.1.
- L-Threonine -> 2-Oxobutanoate + Ammonium in the cytosol. L-threonine deaminase (EC 4.3.1.19), encoded by WP_057988320.1.
- 2-Oxobutanoate + H+ + Pyruvate -> (S)-2-Aceto-2-hydroxybutanoate + CO2 in the cytosol. 2-aceto-2-hydroxybutanoate synthase (EC 2.2.1.6), encoded by WP_057988647.1 and WP_057988649.1.
- (S)-2-Aceto-2-hydroxybutanoate + H+ + NADPH <-> (R)-2,3-Dihydroxy-3-methylpentanoate + NADP+ in the cytosol. Ketol-acid reductoisomerase (2-Acetolactate) (EC 1.1.1.86), encoded by WP_057988404.1.
- (R)-2,3-Dihydroxy-3-methylpentanoate -> (S)-3-Methyl-2-oxopentanoate + H2O in the cytosol. Dihydroxy-acid dehydratase (2,3-dihydroxy-3-methylpentanoate) (EC 4.2.1.9), encoded by WP_057988405.1.